IMP biosynthesis via salvage pathway in Vibrio qinghaiensis

Class: Purine metabolism. Proteins placed by automatic annotation (unreviewed entries).

Sub-pathway: IMP from hypoxanthine
Step 1 of 1: hypoxanthine phosphoribosyltransferase (EC 2.4.2.8). Genes: hpt (CCZ37_02475, A0A223MVC3)
  GMP + diphosphate = guanine + 5-phospho-alpha-D-ribose 1-diphosphate [RHEA:25424]
  IMP + diphosphate = hypoxanthine + 5-phospho-alpha-D-ribose 1-diphosphate [RHEA:17973]

Sub-pathway: IMP from inosine
Step 1 of 1: inosine kinase (EC 2.7.1.73). Genes: gsk (CCZ37_14885, A0A223N2D2)
  inosine + ATP = IMP + ADP + H(+) [RHEA:21140]
  guanosine + ATP = GMP + ADP + H(+) [RHEA:27710]
Step 1 of 1: inosine kinase (EC 2.7.1.73). Genes: gsk (CCZ37_07675, A0A223MY32)
  guanosine + ATP = GMP + ADP + H(+) [RHEA:27710]
  inosine + ATP = IMP + ADP + H(+) [RHEA:21140]
